AGORA2 Pseudomonas fluorescens UK4: genome-scale metabolic model of Pseudomonas fluorescens UK4 (version 2.01)
AGORA2 reconstructs the metabolism of human-associated microbes: drafts from KBase/ModelSEED refined with the DEMETER pipeline (Heinken et al. 2023, PMID 36658342).

The model has 1643 reactions, 1411 metabolites and 913 genes. Metabolites by compartment: cytoplasm 1111, extracellular 150, periplasm 150.
Reactions are grouped by the subsystem they have in other AGORA2 strains.

Subsystems (reactions, genes):
- Transport, periplasmatic: 330, 0
- Glycerophospholipid metabolism: 172, 34
- Exchange/demand reaction: 158, 109
- Fatty acid synthesis: 121, 34
- Nucleotide interconversion: 57, 31
- Valine, leucine, and isoleucine metabolism: 49, 51
- Arginine and proline metabolism: 34, 49
- Cell wall biosynthesis: 32, 21
- Lipopolysaccharide biosynthesis: 30, 18
- Vitamin B12 metabolism: 28, 19
- Glycolysis/gluconeogenesis: 27, 42
- Pentose phosphate pathway: 25, 22
- Citric acid cycle: 24, 18
- Ubiquinone and other terpenoid-quinone biosynthesis: 22, 8
- Folate metabolism: 22, 19
- Glycine, serine, alanine, and threonine metabolism: 22, 35
- Respiration: 21, 21
- Lysine metabolism: 19, 13
- Methionine and cysteine metabolism: 18, 22
- Pyruvate metabolism: 18, 35
- Peptide metabolism: 18, 5
- Histidine metabolism: 18, 32
- NAD metabolism: 16, 15
- Pyrimidine catabolism: 16, 10
- Glyoxylate and dicarboxylate metabolism: 16, 21
- Phenylalanine metabolism: 15, 23
- Terpenoid backbone biosynthesis: 14, 8
- Vitamin B6 metabolism: 13, 10
- Purine catabolism: 13, 13
- Vitamin B2 metabolism: 13, 14
- Tryptophan metabolism: 12, 19
- Purine synthesis: 12, 11
- Tyrosine metabolism: 11, 25
- Butanoate metabolism: 11, 23
- Aminosugar metabolism: 11, 12
- CoA synthesis: 11, 11
- Glutamate metabolism: 10, 13
- Alanine and aspartate metabolism: 10, 21
- Fructose and mannose metabolism: 10, 11
- Starch and sucrose metabolism: 10, 6
- Inositol phosphate metabolism: 9, 7
- Thiamine metabolism: 9, 13
- Pyrimidine synthesis: 9, 19
- Heme synthesis: 9, 10
- Glutathione metabolism: 8, 11
- Fatty acid oxidation: 8, 15
- Urea cycle: 8, 8
- Galactose metabolism: 8, 8
- Benzoate degradation: 7, 10
- Propanoate metabolism: 7, 20
- Sulfur metabolism: 7, 14
- Pentose and glucuronate interconversions: 6, 3
- Biotin metabolism: 5, 8
- Unassigned: 5, 6
- Beta-alanine metabolism: 4, 12
- Nucleotide salvage pathway: 4, 4
- Tetrahydrobiopterin metabolism: 4, 4
- Naphthalene degradation: 4, 2
- Cholesterol metabolism: 3, 2
- Others: 3, 6
- Nitrogen metabolism: 3, 2
- ROS detoxification: 3, 11
- Polycyclic aromatic hydrocarbon degradation: 2, 1
- Aminobenzoate degradation: 2, 4
- Transport, extracellular: 2, 1
- Nucleotide sugar metabolism: 2, 4
- tRNA Charging: 2, 2
- Drug metabolism: 2, 0
- Carbon fixation pathways in prokaryotes: 1, 6
- Phosphonate and phosphinate metabolism: 1, 1
- Miscellaneous: 1, 2
- Biosynthesis of siderophore group nonribosomal peptides: 1, 3
- Aminophosphonate metabolism: 1, 1
- Oxidative phosphorylation: 1, 1
- Lipoate metabolism: 1, 1
- Selenoamino acid metabolism: 1, 1
- Reactions with no subsystem: 1, 0